Myo-inositol biosynthesis in Phytophthora ramorum

Class: Polyol metabolism. Proteins placed by automatic annotation (unreviewed entries).

Sub-pathway: myo-inositol from D-glucose 6-phosphate
Step 1 of 2: inositol-3-phosphate synthase (EC 5.5.1.4). Genes: Phyra71157 (H3G8E9)
  D-glucose 6-phosphate = 1D-myo-inositol 3-phosphate [RHEA:10716]
Step 2 of 2: inositol-phosphate phosphatase (EC 3.1.3.25). Genes: Phyra75853 (H3GIG5)
  a myo-inositol phosphate + H2O = myo-inositol + phosphate [RHEA:24056]
